Cell cycle organisation > cytokinesis > phragmoplast microtubule organization > protein kinase (RUK)
Chenopodium quinoa, MapMan bin assignment (PLAZA 5.0)

Identifier: 13.4.3.3
Parent bin: Cell cycle organisation > cytokinesis > phragmoplast microtubule organization

Genes assigned to this bin (2):
- LOC110694883 (serine/threonine-protein kinase RUNKEL-like)
- LOC110728722 (serine/threonine-protein kinase RUNKEL-like)
